Organism: Magnolia biondii
Source: MapMan bin assignment (PLAZA 5.0)

Genes assigned to this bin (12):
MBI02_g18289_MAGBIO, MBI02_g41665_MAGBIO, MBI02_g41666_MAGBIO, MBI03_g34264_MAGBIO, MBI05_g08298_MAGBIO, MBI06_g18792_MAGBIO, MBI06_g43029_MAGBIO, MBI10_g14559_MAGBIO, MBI13_g26632_MAGBIO, MBI17_g01784_MAGBIO, MBI19_g27269_MAGBIO, MBI19_g39068_MAGBIO

MapMan bin: RNA biosynthesis > transcriptional regulation > Homeobox  transcription factor superfamily > transcription factor (zf-HD)
Identifier: 15.5.3.12
Parent bin: RNA biosynthesis > transcriptional regulation > Homeobox  transcription factor superfamily
